EMBL GEMs Legionella gratiana Lyon 8420412: Glycine, serine and threonine metabolism
Organism: Legionella gratiana Lyon 8420412
3 reactions and 2 genes.
The model file names no subsystems; reactions are grouped by the subsystem or pathway that their identifiers have in BiGG, VMH, KEGG or MetaCyc, so a group may be only a fragment of its pathway.

- Betaine aldehyde + H2O + NAD+ -> Glycine betaine + 2 H+ + NADH in the cytosol. Betaine-aldehyde dehydrogenase (EC 1.2.1.8), encoded by WP_058498629.1.
- Hydrogen sulfide + L-Serine -> L-Cysteine + H2O in the cytosol. L-cysteine (EC 4.2.1.22), encoded by WP_058499516.1.
- NAD+ + Dihydrolipoyl carrier protein LarG -> H+ + NADH + Lipoyl carrier protein LarG in the cytosol. Dihydrolipoamide dehydrogenase, no gene assigned.

Genes: WP_058498629.1, WP_058499516.1